One subsystem of EMBL GEMs Belnapia moabensis DSM 16746, a genome-scale metabolic model of Belnapia moabensis DSM 16746: 14 reactions and 1 gene.
The model file names no subsystems; reactions are grouped by the subsystem or pathway that their identifiers have in BiGG, VMH, KEGG or MetaCyc, so a group may be only a fragment of its pathway.

- Coenzyme A + C10:0-Medium-chain length Polyhydroxyalkanoate. => (R)-Hydroxydecanoyl-CoA + Medium-chain length Polyhydroxyalkanoate growing. in the cytosol. DPHAPC100, no gene assigned.
- (R)-Hydroxydecanoyl-CoA + Medium-chain length Polyhydroxyalkanoate growing. => Coenzyme A + C10:0-Medium-chain length Polyhydroxyalkanoate. in the cytosol. PHAPC100, encoded by WP_043339870.1.
- (R)-3-Hydroxydodecanoyl-CoA + Medium-chain length Polyhydroxyalkanoate growing. => Coenzyme A + C12:0-Medium-chain length Polyhydroxyalkanoate. in the cytosol. PHAPC120, encoded by WP_043339870.1.
- Coenzyme A + C12:0-Medium-chain length Polyhydroxyalkanoate. => (R)-3-Hydroxydodecanoyl-CoA + Medium-chain length Polyhydroxyalkanoate growing. in the cytosol. DPHAPC120, no gene assigned.
- (R)-Hydroxydodecanoyl-5-en-CoA + Medium-chain length Polyhydroxyalkanoate growing. => Coenzyme A + C12:1-Medium-chain length Polyhydroxyalkanoate. in the cytosol. PHAPC121, encoded by WP_043339870.1.
- Coenzyme A + C12:1-Medium-chain length Polyhydroxyalkanoate. => (R)-Hydroxydodecanoyl-5-en-CoA + Medium-chain length Polyhydroxyalkanoate growing. in the cytosol. DPHAPC121, no gene assigned.
- (R)-3-hydroxytetradecanoyl-coa + Medium-chain length Polyhydroxyalkanoate growing. => Coenzyme A + C14:0-Medium-chain length Polyhydroxyalkanoate. in the cytosol. PHAPC140, encoded by WP_043339870.1.
- Coenzyme A + C14:0-Medium-chain length Polyhydroxyalkanoate. => (R)-3-hydroxytetradecanoyl-coa + Medium-chain length Polyhydroxyalkanoate growing. in the cytosol. DPHAPC140, no gene assigned.
- (R)-3-hydroxy-cis-myristol-7-eoyl-CoA + Medium-chain length Polyhydroxyalkanoate growing. => Coenzyme A + C14:1-Medium-chain length Polyhydroxyalkanoate. in the cytosol. PHAPC141, encoded by WP_043339870.1.
- Coenzyme A + C14:1-Medium-chain length Polyhydroxyalkanoate. => (R)-3-hydroxy-cis-myristol-7-eoyl-CoA + Medium-chain length Polyhydroxyalkanoate growing. in the cytosol. DPHAPC141, no gene assigned.
- (R)-Hydroxyhexanoyl-CoA + Medium-chain length Polyhydroxyalkanoate growing. => Coenzyme A + C6:0-Medium-chain length Polyhydroxyalkanoate in the cytosol. PHAPC60, encoded by WP_043339870.1.
- Coenzyme A + C6:0-Medium-chain length Polyhydroxyalkanoate => (R)-Hydroxyhexanoyl-CoA + Medium-chain length Polyhydroxyalkanoate growing. in the cytosol. DPHAPC60, no gene assigned.
- (R)-Hydroxyoctanoyl-CoA + Medium-chain length Polyhydroxyalkanoate growing. => Coenzyme A + C8:0-Medium-chain length Polyhydroxyalkanoate. in the cytosol. PHAPC80, encoded by WP_043339870.1.
- Coenzyme A + C8:0-Medium-chain length Polyhydroxyalkanoate. => (R)-Hydroxyoctanoyl-CoA + Medium-chain length Polyhydroxyalkanoate growing. in the cytosol. DPHAPC80, no gene assigned.

Subsystem: PHAs Metabolism